Caffeine metabolism - Helicoverpa zea (corn earworm)
KEGG pathway hze00232
Organism: Helicoverpa zea (corn earworm) (Eukaryotes > Animals > Insects > Lepidoptera)
Genes are placed on KEGG's reference pathway by orthology. The organism may not use every step.
Class: Metabolism > Biosynthesis of other secondary metabolites

[Reactions]
  1-Methylxanthine => 1-Methyluric acid. 1-Methylxanthine + H2O + Oxygen <=> 1-Methyluric acid + Hydrogen peroxide (R07942, EC 1.17.3.2). Catalysed by xanthine dehydrogenase/oxidase: Xdh2 (124629494), ry (124629498), 124636173, 124636306, 124636339, 124636357, 124636378, 124636458, 124636464, 124636532, 124636564, 124636672, 124636689.
  1,3,7-Trimethyluric acid => 3,6,8-Trimethylallantoin. 1,3,7-Trimethyluric acid + Oxygen + 2 H2O <=> 3,6,8-Trimethylallantoin + CO2 + Hydrogen peroxide (R07981, EC 1.7.3.3). Catalysed by urate oxidase: Uro (124646187).
  1,7-Dimethylxanthine => 1,7-Dimethyluric acid. 1,7-Dimethylxanthine + Oxygen + H2O <=> 1,7-Dimethyluric acid + Hydrogen peroxide (R07977, EC 1.17.3.2). Catalysed by xanthine dehydrogenase/oxidase: Xdh2, ry, 124636173, 124636306, 124636339, 124636357, 124636378, 124636458, 124636464, 124636532, 124636564, 124636672, 124636689.
  Theobromine => 3,7-Dimethyluric acid. Theobromine + H2O + Oxygen <=> 3,7-Dimethyluric acid + Hydrogen peroxide (R07978, EC 1.17.3.2). Catalysed by xanthine dehydrogenase/oxidase: Xdh2, ry, 124636173, 124636306, 124636339, 124636357, 124636378, 124636458, 124636464, 124636532, 124636564, 124636672, 124636689.
  7-Methylxanthine => 7-Methyluric acid. 7-Methylxanthine + Oxygen + H2O <=> 7-Methyluric acid + Hydrogen peroxide (R07979, EC 1.17.3.2). Catalysed by xanthine dehydrogenase/oxidase: Xdh2, ry, 124636173, 124636306, 124636339, 124636357, 124636378, 124636458, 124636464, 124636532, 124636564, 124636672, 124636689.
